RNA biosynthesis > transcriptional regulation > transcription factor (BBR/BPC)
Olea europaea, MapMan bin assignment (PLAZA 5.0)

Identifier: 15.5.32
Parent bin: RNA biosynthesis > transcriptional regulation

Genes assigned to this bin (15):
- Oeu006315.1
- Oeu007935.1
- Oeu007937.1
- Oeu024516.1
- Oeu027564.2
- Oeu032150.1
- Oeu034668.1
- Oeu035300.1
- Oeu039176.1
- Oeu043966.1
- Oeu044086.1
- Oeu046250.1
- Oeu060414.1
- Oeu062507.1
- Oeu062666.1
